L-serine biosynthesis in Brevibacterium mcbrellneri ATCC 49030

Class: Amino-acid biosynthesis. Proteins placed by automatic annotation (unreviewed entries).

Sub-pathway: L-serine from 3-phospho-D-glycerate
Step 1 of 3: phosphoglycerate dehydrogenase (EC 1.1.1.95); 2-oxoglutarate reductase (EC 1.1.1.399). Genes: serA (HMPREF0183_0100, D4YJJ0)
  (2R)-3-phosphoglycerate + NAD(+) = 3-phosphooxypyruvate + NADH + H(+) [RHEA:12641]
  (R)-2-hydroxyglutarate + NAD(+) = 2-oxoglutarate + NADH + H(+) [RHEA:49612]
Step 2 of 3: phosphoserine transaminase (EC 2.6.1.52). Genes: serC (HMPREF0183_0243, D4YJY3)
  O-phospho-L-serine + 2-oxoglutarate = 3-phosphooxypyruvate + L-glutamate [RHEA:14329]
  4-(phosphooxy)-L-threonine + 2-oxoglutarate = (R)-3-hydroxy-2-oxo-4-phosphooxybutanoate + L-glutamate [RHEA:16573]
Step 3 of 3: phosphoserine phosphatase (EC 3.1.3.3). Genes: serB (HMPREF0183_0422, D4YKG2)
  O-phospho-L-serine + H2O = L-serine + phosphate [RHEA:21208]
  O-phospho-D-serine + H2O = D-serine + phosphate [RHEA:24873]
